N-acetylneuraminate degradation in Nothoprocta pentlandii

Class: Amino-sugar metabolism. Proteins placed by automatic annotation (unreviewed entries).

Sub-pathway: D-fructose 6-phosphate from N-acetylneuraminate
Step 4 of 5: N-acetylglucosamine-6-phosphate deacetylase (EC 3.5.1.25). Genes: Amdhd2 (NOTPEN_R05367, A0A7K7A9E8)
  N-acetyl-D-glucosamine 6-phosphate + H2O = D-glucosamine 6-phosphate + acetate [RHEA:22936]
